A KEGG organism pathway
Organism: Streptomyces vinaceusdrappus (Prokaryotes > Bacteria > Actinomycetota > Streptomyces)
Projected from a reference pathway through KEGG orthologs, so not all of it need apply to this organism.
Only part of this genome's gene assignments is listed here.

Interactions and regulation (reference wiring, genes placed by orthology)
- Cobamide coenzyme binds meaB.

Genes
- metH (N6Q81_07705): 5-methyltetrahydrofolate--homocysteine methyltransferase [K00548; EC 2.1.1.13]
- meaB (N6Q81_24085): GTPase [K07588; EC 3.6.5.-]

The pathway described above: Cobalamin transport and metabolism - Streptomyces vinaceusdrappus
KEGG pathway svq04980
Class: Organismal Systems > Digestive system
